AMP biosynthesis via salvage pathway in Polymorphospora rubra

Class: Purine metabolism. Proteins placed by automatic annotation (unreviewed entries).

Sub-pathway: AMP from ADP
Step 1 of 1: adenylate kinase (EC 2.7.4.3). Genes: adk_1 (Prubr_15820, A0A810MTZ2)
  AMP + ATP = 2 ADP [RHEA:12973]

Sub-pathway: AMP from adenine
Step 1 of 1: adenine phosphoribosyltransferase (EC 2.4.2.7). Genes: apt_2 (Prubr_48630, A0A810N305)
  AMP + diphosphate = 5-phospho-alpha-D-ribose 1-diphosphate + adenine [RHEA:16609]
